Organism: Zunongwangia profunda SM-A87. Proteins placed by automatic annotation (unreviewed entries).

Sub-pathway: glycine from L-serine
Step 1 of 1: glycine hydroxymethyltransferase (EC 2.1.2.1). Genes: glyA (ZPR_1219, D5BIV6)
  (6R)-5,10-methylene-5,6,7,8-tetrahydrofolate + glycine + H2O = (6S)-5,6,7,8-tetrahydrofolate + L-serine [RHEA:15481]

Pathway: glycine biosynthesis (amino-acid biosynthesis) in Zunongwangia profunda SM-A87.
